Organism: Zostera marina
Source: MapMan bin assignment (PLAZA 5.0)

Classical (1):
Zosma01g42420

Subgroup 2 (1):
Zosma04g24420

Subgroup 3 (1):
Zosma04g23920

Atypical (3):
Zosma04g01540, Zosma05g29850, Zosma03g04750

MapMan bin: Protein modification > phosphorylation > protein tyrosine phosphatase (PTP) superfamily
Identifier: 18.4.24
Parent bin: Protein modification > phosphorylation
Child terms with annotated genes: Protein modification > phosphorylation > protein tyrosine phosphatase (PTP) superfamily > classical PTP phosphatase (1); Protein modification > phosphorylation > protein tyrosine phosphatase (PTP) superfamily > PTP phosphatase (LMW) (1); Protein modification > phosphorylation > protein tyrosine phosphatase (PTP) superfamily > PTP phosphatase (SSU72) (1); Protein modification > phosphorylation > protein tyrosine phosphatase (PTP) superfamily > atypical PTP phosphatase (PFA-DSP) (3)
